A KEGG organism pathway
Organism: Thermodesulfobacterium sp. TA1 (Prokaryotes > Bacteria > Thermodesulfobacteriota > Thermodesulfobacterium)
The steps and any description are KEGG's general ones. This genome's genes are matched to them by orthology.

Reaction sequence 1:
Step 1: Pyruvate => (S)-2-Acetolactate. (S)-2-Acetolactate + CO2 <=> 2 Pyruvate (R00226, EC 2.2.1.6). Catalysed by acetolactate synthase I/II/III large subunit: ilvB (F1847_01245), F1847_08935; acetolactate synthase I/III small subunit: ilvN (F1847_01240).
Step 2: (S)-2-Acetolactate <=> 3-Hydroxy-3-methyl-2-oxobutanoic acid (R05071, EC 1.1.1.86). Catalysed by ketol-acid reductoisomerase: ilvC (F1847_07225).
Step 3: 3-Hydroxy-3-methyl-2-oxobutanoic acid <=> (R)-2,3-Dihydroxy-3-methylbutanoate. (R)-2,3-Dihydroxy-3-methylbutanoate + NADP+ <=> 3-Hydroxy-3-methyl-2-oxobutanoic acid + NADPH + H+ (R04440, EC 1.1.1.86). Catalysed by ketol-acid reductoisomerase: ilvC.
* Alternative to steps 2-3: (S)-2-Acetolactate => (R)-2,3-Dihydroxy-3-methylbutanoate. (R)-2,3-Dihydroxy-3-methylbutanoate + NADP+ <=> (S)-2-Acetolactate + NADPH + H+ (R04439, EC 1.1.1.86). Catalysed by ketol-acid reductoisomerase: ilvC.
Step 4: (R)-2,3-Dihydroxy-3-methylbutanoate => 3-Methyl-2-oxobutanoic acid. (R)-2,3-Dihydroxy-3-methylbutanoate <=> 3-Methyl-2-oxobutanoic acid + H2O (R04441, EC 4.2.1.9). Catalysed by dihydroxy-acid dehydratase: ilvD (F1847_01835).
Step 5: 3-Methyl-2-oxobutanoic acid => L-Valine. L-Valine + 2-Oxoglutarate <=> 3-Methyl-2-oxobutanoic acid + L-Glutamate (R01214, EC 2.6.1.42). Catalysed by branched-chain amino acid aminotransferase: F1847_05670.
Step 6: New starting compound: 2-Oxobutanoate => (S)-2-Aceto-2-hydroxybutanoate. Pyruvate + 2-Oxobutanoate <=> (S)-2-Aceto-2-hydroxybutanoate + CO2 (R08648, EC 2.2.1.6). Catalysed by acetolactate synthase I/II/III large subunit: ilvB, F1847_08935; acetolactate synthase I/III small subunit: ilvN.
Step 7: (S)-2-Aceto-2-hydroxybutanoate <=> (R)-3-Hydroxy-3-methyl-2-oxopentanoate (R05069, EC 1.1.1.86). Catalysed by ketol-acid reductoisomerase: ilvC.
Step 8: (R)-3-Hydroxy-3-methyl-2-oxopentanoate <=> (R)-2,3-Dihydroxy-3-methylpentanoate. (R)-2,3-Dihydroxy-3-methylpentanoate + NADP+ <=> (R)-3-Hydroxy-3-methyl-2-oxopentanoate + NADPH + H+ (R05068, EC 1.1.1.86). Catalysed by ketol-acid reductoisomerase: ilvC.
Step 9: (R)-2,3-Dihydroxy-3-methylpentanoate => (S)-3-Methyl-2-oxopentanoic acid. (R)-2,3-Dihydroxy-3-methylpentanoate <=> (S)-3-Methyl-2-oxopentanoic acid + H2O (R05070, EC 4.2.1.9). Catalysed by dihydroxy-acid dehydratase: ilvD.
Step 10: (S)-3-Methyl-2-oxopentanoic acid => L-Isoleucine. L-Isoleucine + 2-Oxoglutarate <=> (S)-3-Methyl-2-oxopentanoic acid + L-Glutamate (R02199, EC 2.6.1.42). Catalysed by branched-chain amino acid aminotransferase: F1847_05670.

Reaction sequence 2:
Step 1: 3-Methyl-2-oxobutanoic acid + Acetyl-CoA => alpha-Isopropylmalate. alpha-Isopropylmalate + CoA <=> Acetyl-CoA + 3-Methyl-2-oxobutanoic acid + H2O (R01213, EC 2.3.3.13). Catalysed by 2-isopropylmalate synthase: F1847_01130, F1847_01300.
Step 2: alpha-Isopropylmalate <=> (2R,3S)-3-Isopropylmalate. alpha-Isopropylmalate <=> 2-Isopropylmaleate + H2O (R03968, EC 4.2.1.33). Catalysed by 3-isopropylmalate/(R)-2-methylmalate dehydratase large subunit: leuC (F1847_06050); 3-isopropylmalate/(R)-2-methylmalate dehydratase small subunit: leuD (F1847_06055). Then: (2R,3S)-3-Isopropylmalate <=> 2-Isopropylmaleate + H2O (R04001, EC 4.2.1.33). Catalysed by 3-isopropylmalate/(R)-2-methylmalate dehydratase large subunit: leuC; 3-isopropylmalate/(R)-2-methylmalate dehydratase small subunit: leuD.
Step 3: (2R,3S)-3-Isopropylmalate => 4-Methyl-2-oxopentanoate. (2R,3S)-3-Isopropylmalate + NAD+ <=> (2S)-2-Isopropyl-3-oxosuccinate + NADH + H+ (R04426, EC 1.1.1.85). Catalysed by 3-isopropylmalate dehydrogenase: F1847_03715. Then: 4-Methyl-2-oxopentanoate + CO2 <=> (2S)-2-Isopropyl-3-oxosuccinate (R01652). Non-enzymatic.

Reaction sequence 3 (genes listed for only part of it):
Step 1: Pyruvate => (R)-2-Methylmalate. Reaction R07399. No gene is listed for this step.
Step 2: (R)-2-Methylmalate => 2-Methylmaleate. (R)-2-Methylmalate <=> 2-Methylmaleate + H2O (R03896, EC 4.2.1.35). Catalysed by 3-isopropylmalate/(R)-2-methylmalate dehydratase large subunit: leuC; 3-isopropylmalate/(R)-2-methylmalate dehydratase small subunit: leuD.
Step 3: 2-Methylmaleate => D-erythro-3-Methylmalate. 2-Methylmaleate + H2O <=> D-erythro-3-Methylmalate (R03898, EC 4.2.1.35). Catalysed by 3-isopropylmalate/(R)-2-methylmalate dehydratase large subunit: leuC; 3-isopropylmalate/(R)-2-methylmalate dehydratase small subunit: leuD.
Step 4: D-erythro-3-Methylmalate => 2-Oxobutanoate. 2-Oxobutanoate + CO2 + NADH + H+ <=> D-erythro-3-Methylmalate + NAD+ (R00994, EC 1.1.1.85). Catalysed by 3-isopropylmalate dehydrogenase: F1847_03715.

Further reactions:
* 3-Methyl-2-oxobutanoic acid <=> L-Valine. L-Valine + Pyruvate <=> 3-Methyl-2-oxobutanoic acid + L-Alanine (R01215, EC 2.6.1.66). Catalysed by alanine-synthesizing transaminase: F1847_06300.
* L-Leucine <=> 4-Methyl-2-oxopentanoate. L-Leucine + 2-Oxoglutarate <=> 4-Methyl-2-oxopentanoate + L-Glutamate (R01090, EC 2.6.1.42). Catalysed by branched-chain amino acid aminotransferase: F1847_05670.

This pathway is Valine, leucine and isoleucine biosynthesis - Thermodesulfobacterium sp. TA1.
KEGG pathway thet00290
Class: Metabolism > Amino acid metabolism

Modules complete in this genome:
* Valine/isoleucine biosynthesis, pyruvate => valine / 2-oxobutanoate => isoleucine (M00019)
* Leucine biosynthesis, 2-oxoisovalerate => 2-oxoisocaproate (M00432)
